# Monobactam biosynthesis - Luminiphilus sp. nBUS_16
KEGG pathway lun00261
Organism: Luminiphilus sp. nBUS_16 (Prokaryotes > Bacteria > other Gammaproteobacteria > Cellvibrionales)
Derived from the reference map by orthology, which does not show that the pathway is active here.
Only part of this genome's gene assignments is listed here.
Class: Metabolism > Biosynthesis of other secondary metabolites

Monobactams are beta-lactam antibiotics containing a monocyclic beta-lactam nucleus, which is structurally different from penicillin and cephalosporin core structures with another fused ring. This diagram shows biosynthesis of nocardicin A, a naturally occurring monobactam, via the pentapeptide formed by condensation of L-4-hydroxyphenylglycine (L-pHPG), L-arginine and L-serine. Other naturally occurring monobactams are also shown but the biosynthetic pathway is not yet fully characterized. Sulfazecin and other 3-aminomonobactamic acid derivatives are derived from serine or threonine, and tabtoxinine-beta-lactam is a phytotoxin. Aztreonam, a synthetic monobactam originally isolated as SQ 26,180 from Chromobacterium violaceum, is the first clinically used monobactam.

Reactions
(2S,4S)-4-Hydroxy-2,3,4,5-tetrahydrodipicolinate => 2,3,4,5-Tetrahydrodipicolinate. 2,3,4,5-Tetrahydrodipicolinate + NAD+ + H2O <=> (2S,4S)-4-Hydroxy-2,3,4,5-tetrahydrodipicolinate + NADH + H+ (R04198, EC 1.17.1.8). Catalysed by 4-hydroxy-tetrahydrodipicolinate reductase: dapB (ACMAY6_03665).
(2S,4S)-4-Hydroxy-2,3,4,5-tetrahydrodipicolinate => 2,3,4,5-Tetrahydrodipicolinate. 2,3,4,5-Tetrahydrodipicolinate + NADP+ + H2O <=> (2S,4S)-4-Hydroxy-2,3,4,5-tetrahydrodipicolinate + NADPH + H+ (R04199, EC 1.17.1.8). Catalysed by 4-hydroxy-tetrahydrodipicolinate reductase: dapB.
